One subsystem of 1611836.4 (emmamglass/ProbioticsAndWomensHealth), a genome-scale metabolic model of Staphylococcus pragensis: 12 reactions and 17 genes.
The model file names no subsystems; reactions are grouped by the subsystem or pathway that their identifiers have in BiGG, VMH, KEGG or MetaCyc, so a group may be only a fragment of its pathway.
The model names genes by KEGG entries, such as sha:SH1408. These are probably homologs, not this organism's own genes.

reaction | equation | compartment | EC | gene rule | PMID
Sucrose Alpha-Glucohydrolase | Sucrose + H2O <-> D-Fructose + ALPHA-D-GLUCOSE | cytosol | 3.2.1.10, 3.2.1.20, 3.2.1.26 | sha:SH1408 or sha:SH0991 or dco:SAMEA4475696_1400 | -
Stachyose Fructohydrolase | Stachyose + H2O <-> Manninotriose + D-Fructose | cytosol | 3.2.1.26 | sha:SH0991 | -
Raffinose Fructohydrolase | Melitose + H2O <-> Melibiose + D-Fructose | cytosol | 3.2.1.26 | sha:SH0991 | -
Protein-N(pai)-phosphohistidine:sugar N(pai)-phosphotransferase | beta-Lactose + Protein N-pros-phosphohistidine <-> Lactose-6-phosphate + Protein histidine | cytosol | 2.7.1.69 | slg:SLGD_00829 or ser:SERP1790 or scv:A4G25_04595 or slg:SLGD_00830 | -
Lactose 6-phosphate 6-phosphogalactohydrolase | H2O + Lactose-6-phosphate <-> beta-D-Glucose + 6-Phospho-D-galactose | cytosol | 3.2.1.85 | sha:SH0848 | -
D-Galactose 6-phosphate ketol-isomerase | 6-Phospho-D-galactose <-> D-Tagatose 6-phosphate | cytosol | 5.3.1.26 | ser:SERP1794 or shom:EGX58_07665 | -
CTP:D-Tagatose 6-phosphate 1-phosphotransferase | CTP + D-Tagatose 6-phosphate <-> CDP + H+ + D-Tagatose 1,6-biphosphate | cytosol | 2.7.1.11 | shh:ShL2_01111 | -
D-Tagatose 1,6-Bisphosphate D-Glyceraldehyde-3-Phosphate-Lyase (Glycerone-Phosphate-Forming) | D-Tagatose 1,6-biphosphate <-> Glycerone-phosphate + Glyceraldehyde3-phosphate | cytosol | 4.1.2.40 | sha:SH0845 or sus:Acid_1436 | -
ITP:D-Tagatose 6-phosphate 1-phosphotransferase | ITP + D-Tagatose 6-phosphate <-> IDP + H+ + D-Tagatose 1,6-biphosphate | cytosol | 2.7.1.11 | shh:ShL2_01111 | -
UTP:D-Tagatose 6-phosphate 1-phosphotransferase | UTP + D-Tagatose 6-phosphate <-> UDP + H+ + D-Tagatose 1,6-biphosphate | cytosol | 2.7.1.11 | shh:ShL2_01111 | -
ATP:D-tagatose-6-phosphate 1-phosphotransferase | ATP + D-Tagatose 6-phosphate <-> ADP + H+ + D-Tagatose 1,6-biphosphate | cytosol | 2.7.1.11, 2.7.1.144, 2.7.1.56 | shh:ShL2_01111 or shom:EGX58_07675 | -
4-epimerase | UDP-glucose <-> UDP-galactose | cytosol | 5.1.3.2 | nid:NPIRD3C_0021 or shom:EGX58_06110 or puv:PUV_23990 | -

Genes: sha:SH1408, sha:SH0991, dco:SAMEA4475696_1400, slg:SLGD_00829, ser:SERP1790, scv:A4G25_04595, slg:SLGD_00830, ser:SERP1794, shom:EGX58_07665, sha:SH0845, sus:Acid_1436, shh:ShL2_01111, shom:EGX58_07675, nid:NPIRD3C_0021, shom:EGX58_06110, puv:PUV_23990, sha:SH0848

Subsystem: Galactose metabolism